L-arginine degradation via AST pathway in Pseudoblastomonas halimionae

Class: Amino-acid degradation. Proteins placed by automatic annotation (unreviewed entries).

Sub-pathway: L-glutamate and succinate from L-arginine
Step 2 of 5: N-succinylarginine dihydrolase (EC 3.5.3.23). Genes: astB (GRI68_02305, A0A6I4TYV8)
  N(2)-succinyl-L-arginine + 2 H2O + 2 H(+) = N(2)-succinyl-L-ornithine + 2 NH4(+) + CO2 [RHEA:19533]
